MapMan bin: Cellular respiration > oxidative phosphorylation > cytochrome c reductase complex > peptidase component MPP heterodimer > subunit beta
Species: Chara braunii
Database: MapMan bin assignment (PLAZA 5.0)
Identifier: 2.4.3.3.2
Parent bin: Cellular respiration > oxidative phosphorylation > cytochrome c reductase complex > peptidase component MPP heterodimer

Genes assigned to this bin (1):
- CBR_g22269
